One subsystem of AGORA2 Bacteroides thetaiotaomicron ERR1022413, a genome-scale metabolic model of Bacteroides thetaiotaomicron ERR1022413, version 2.01: 12 reactions and 11 genes.

reaction | equation | compartment | EC | gene rule | PMID
3,4-Dihydroxy-2-butanone-4-phosphate synthase | D-ribulose 5-phosphate(2-) => 3,4-dihydroxy-2-butanone 4-phosphate + Formate + proton | cytosol | 4.1.99.12 | ERR1022413.contigs.RAST.CDS.2160 and ERR1022413.contigs.RAST.CDS.2160 | -
riboflavin synthase | 4-(1-D-Ribitylamino)-5-aminouracil + 3,4-dihydroxy-2-butanone 4-phosphate => 6,7-Dimethyl-8-(1-D-ribityl)lumazine + 2 Water + hydrogenphosphate | cytosol | 2.5.1.9 | ERR1022413.contigs.RAST.CDS.528 | -
riboflavin synthase | 2 6,7-Dimethyl-8-(1-D-ribityl)lumazine => 4-(1-D-Ribitylamino)-5-aminouracil + Riboflavin | cytosol | 2.5.1.9 | ERR1022413.contigs.RAST.CDS.430 | -
Riboflavin Kinase | ATP + Riboflavin => ADP + FMN + proton | cytosol | 2.7.1.26 | ERR1022413.contigs.RAST.CDS.2023 and ERR1022413.contigs.RAST.CDS.2023 | -
FMN Adenylyltransferase | ATP + FMN + proton => Flavin adenine dinucleotide oxidized + Diphosphate | cytosol | 2.7.7.2 | ERR1022413.contigs.RAST.CDS.2023 and ERR1022413.contigs.RAST.CDS.2023 | -
Ferroxidase | 4 Fe2+ + 4 proton + O2 => 4 Fe3+ + 2 Water | cytosol | 1.16.3.1 | ERR1022413.contigs.RAST.CDS.366 | -
GTP cyclohydrolase II | GTP + 3 Water => 2,5-Diamino-6-hydroxy-4-(5-phosphoribosylamino)-pyrimidine + Formate + 2 proton + Diphosphate | cytosol | 3.5.4.25 | ERR1022413.contigs.RAST.CDS.2160 | -
diaminohydroxyphosphoribosylaminopyrimidine deaminase | 2,5-Diamino-6-hydroxy-4-(5-phosphoribosylamino)-pyrimidine + Water + proton => 5-Amino-6-(5-phosphoribosylamino)uracil + Ammonium | cytosol | 3.5.4.26 | ERR1022413.contigs.RAST.CDS.4921 and ERR1022413.contigs.RAST.CDS.4921 | -
5-amino-6-(5-phosphoribosylamino)uracil reductase | 5-Amino-6-(5-phosphoribosylamino)uracil + proton + Nicotinamide adenine dinucleotide phosphate - reduced => 5-Amino-6-(5-phosphoribitylamino)uracil + Nicotinamide adenine dinucleotide phosphate | cytosol | 1.1.1.193 | ERR1022413.contigs.RAST.CDS.4921 | -
pyrimidine phosphatase | 5-Amino-6-(5-phosphoribitylamino)uracil + Water => 4-(1-D-Ribitylamino)-5-aminouracil + hydrogenphosphate | cytosol | 3.1.3.- | - | -
GTP diphosphokinase | ATP + GTP => AMP + Guanosine 3-diphosphate 5-triphosphate + proton | cytosol | 2.7.6.5 | ERR1022413.contigs.RAST.CDS.4060 or ERR1022413.contigs.RAST.CDS.4608 | -
5-Nucleotidase (dTMP) | Water + NMN => hydrogenphosphate + N-Ribosylnicotinamide | cytosol | 3.1.3.35, 3.1.3.5, 3.1.3.89 | ERR1022413.contigs.RAST.CDS.225 or ERR1022413.contigs.RAST.CDS.224 or ERR1022413.contigs.RAST.CDS.1693 | -

Subsystem: Vitamin B2 metabolism